Organism: Chondrus crispus
Source: MapMan bin assignment (Mercator4 X4, Ensembl Plants 39)

Genes assigned to this bin (1):
- CHC_T00009269001 (60S ribosomal protein L36)

MapMan bin: Protein biosynthesis > cytosolic ribosome > large subunit (LSU) > LSU proteome component > RPL36 component
Identifier: 17.1.1.1.37
Parent bin: Protein biosynthesis > cytosolic ribosome > large subunit (LSU) > LSU proteome component
